A KEGG organism pathway
Organism: Cornus florida (flowering dogwood) (Eukaryotes > Plants > Eudicots > Dogwood family)
Projected from a reference pathway through KEGG orthologs, so not all of it need apply to this organism.
Only part of this genome's gene assignments is listed here.

[Interactions and regulation (reference wiring, genes placed by orthology)]
* 132271272 [CYFIP] activates 132276461 [ARPC5] group (132276461 [ARPC5], 132299023 [ARPC4], 132279843 [ARPC3], 132308991 [ARPC1A_B], 132304224 [ACTR3], 132303142 [ARPC2]).
* 132280152 [MAP2K1] activates 132307024 [ERK] by phosphorylation.
* 132271272 [CYFIP] activates 132276461 [ARPC5] group.

[Genes]
* 132280152: mitogen-activated protein kinase kinase 1 [K04368; EC 2.7.12.2]
* 132307024: mitogen-activated protein kinase 1/3 [K04371; EC 2.7.11.24]
* 132271272: cytoplasmic FMR1 interacting protein [K05749]
* 132276461: actin related protein 2/3 complex, subunit 5 [K05754]
* 132299023: actin related protein 2/3 complex, subunit 4 [K05755]
* 132279843: actin related protein 2/3 complex, subunit 3 [K05756]
* 132308991: actin related protein 2/3 complex, subunit 1A/1B [K05757]
* 132303142: actin related protein 2/3 complex, subunit 2 [K05758]
* 132266395: nicastrin [K06171]
* 132275421: gamma-secretase subunit APH-1 [K06172]
* 132304224: actin-related protein 3 [K18584]

Name of this pathway: Cadherin signaling - Cornus florida (flowering dogwood)
KEGG pathway cflo04519
